Valine, leucine, and isoleucine metabolism in Slackia heliotrinireducens DSM 20476
Subsystem of EMBL GEMs Slackia heliotrinireducens DSM 20476, a genome-scale metabolic model of Slackia heliotrinireducens DSM 20476. It holds 9 reactions and 4 genes.
The model file names no subsystems; reactions are grouped by the subsystem or pathway that their identifiers have in BiGG, VMH, KEGG or MetaCyc, so a group may be only a fragment of its pathway.

1. 2-aceto-2-hydroxybutanoate synthase, EC 2.2.1.6
   2-Oxobutanoate + H+ + Pyruvate → (S)-2-Aceto-2-hydroxybutanoate + CO2  (cytosol)
   Genes: (WP_012797378.1 and WP_012797379.1) or (WP_012797378.1 and WP_012797787.1)

2. Ketol-acid reductoisomerase (2-Acetolactate), EC 1.1.1.86
   (S)-2-Aceto-2-hydroxybutanoate + H+ + NADPH ⇌ (R)-2,3-Dihydroxy-3-methylpentanoate + NADP+  (cytosol)

3. Dihydroxy-acid dehydratase (2,3-dihydroxy-3-methylpentanoate), EC 4.2.1.9
   (R)-2,3-Dihydroxy-3-methylpentanoate → (S)-3-Methyl-2-oxopentanoate + H2O  (cytosol)

4. Isoleucine transaminase, EC 2.6.1.42
   2-Oxoglutarate + L-Isoleucine ⇌ (S)-3-Methyl-2-oxopentanoate + L-Glutamate  (cytosol)
   Genes: WP_012798424.1

5. Leucine transaminase, EC 2.6.1.67
   2-Oxoglutarate + L-Leucine ⇌ 4-Methyl-2-oxopentanoate + L-Glutamate  (cytosol)
   Genes: WP_012798424.1

6. Valine transaminase, EC 2.6.1.6
   2-Oxoglutarate + L-Valine ⇌ 3-Methyl-2-oxobutanoate + L-Glutamate  (cytosol)
   Genes: WP_012798424.1

7. Acetolactate synthase, EC 2.2.1.6
   H+ + 2 Pyruvate → (S)-2-Acetolactate + CO2  (cytosol)
   Genes: (WP_012797378.1 and WP_012797379.1) or (WP_012797378.1 and WP_012797787.1)

8. Ketol-acid reductoisomerase (2,3-dihydroxy-3-methylbutanoate), EC 1.1.1.86
   (R)-2,3-Dihydroxy-3-methylbutanoate + NADP+ ⇌ (S)-2-Acetolactate + H+ + NADPH  (cytosol)

9. Dihydroxy-acid dehydratase (2,3-dihydroxy-3-methylbutanoate), EC 4.2.1.9
   (R)-2,3-Dihydroxy-3-methylbutanoate → 3-Methyl-2-oxobutanoate + H2O  (cytosol)

Genes: WP_012797378.1, WP_012797379.1, WP_012797787.1, WP_012798424.1